ADP-L-glycero-beta-D-manno-heptose biosynthesis in Neisseria shayeganii 871

Class: Nucleotide-sugar biosynthesis. Proteins placed by automatic annotation (unreviewed entries).

Sub-pathway: ADP-L-glycero-beta-D-manno-heptose from D-glycero-beta-D-manno-heptose 7-phosphate
Step 4 of 4: ADP-glyceromanno-heptose 6-epimerase (EC 5.1.3.20). Genes: gme (HMPREF9371_0969, G4CH80)
  ADP-D-glycero-beta-D-manno-heptose = ADP-L-glycero-beta-D-manno-heptose [RHEA:17577]
